One subsystem of AGORA2 Bacteroides uniformis ERR1022363, a genome-scale metabolic model of Bacteroides uniformis ERR1022363, version 2.01: 21 reactions and 23 genes.

reaction | equation | compartment | EC | gene rule | PMID
Deoxyribokinase | ATP + 2-deoxy-D-ribose -> 2-deoxy-D-ribose 5-phosphate(2-) + ADP + H+ | cytosol | 2.7.1.15 | ERR1022363.contigs.RAST.CDS.2513 or ERR1022363.contigs.RAST.CDS.3686 or ERR1022363.contigs.RAST.CDS.2176 | -
2-Deoxy-D-ribose-5-phosphate acetaldehyde-lyase | 2-deoxy-D-ribose 5-phosphate(2-) <-> Acetaldehyde + Glyceraldehyde 3-phosphate | cytosol | 4.1.2.4 | ERR1022363.contigs.RAST.CDS.3314 | -
Transaldolase | Glyceraldehyde 3-phosphate + Sedoheptulose 7-phosphate <-> D-Erythrose 4-phosphate + D-Fructose 6-phosphate | cytosol | 2.2.1.2 | ERR1022363.contigs.RAST.CDS.1202 | -
Sedoheptulose 1,7-bisphosphate D-glyceraldehyde-3-phosphate-lyase | Sedoheptulose 1,7-bisphosphate <-> Dihydroxyacetone phosphate + D-Erythrose 4-phosphate | cytosol | 4.1.2.13 | ERR1022363.contigs.RAST.CDS.1449 | -
Transketolase | D-Erythrose 4-phosphate + D-xylulose 5-phosphate(2-) <-> D-Fructose 6-phosphate + Glyceraldehyde 3-phosphate | cytosol | 2.2.1.1 | ERR1022363.contigs.RAST.CDS.1144 or ERR1022363.contigs.RAST.CDS.2045 or ERR1022363.contigs.RAST.CDS.2046 | -
Transketolase | alpha-D-Ribose 5-phosphate + D-xylulose 5-phosphate(2-) <-> Glyceraldehyde 3-phosphate + Sedoheptulose 7-phosphate | cytosol | 2.2.1.1 | ERR1022363.contigs.RAST.CDS.1144 or ERR1022363.contigs.RAST.CDS.2045 or ERR1022363.contigs.RAST.CDS.2046 | -
ATPSedoheptulose 7-phosphate 1-phosphotransferase | ATP + Sedoheptulose 7-phosphate -> ADP + H+ + Sedoheptulose 1,7-bisphosphate | cytosol | 2.7.1.11 | ERR1022363.contigs.RAST.CDS.4118 or ERR1022363.contigs.RAST.CDS.3405 | -
2-dehydro-3-deoxy-phosphogluconate aldolase | 2-Dehydro-3-deoxy-D-gluconate 6-phosphate -> Glyceraldehyde 3-phosphate + Pyruvate | cytosol | 4.1.2.14 | - | -
D-Glucono-1,5-lactone lactonohydrolase | Gluconolactone + H2O <-> D-gluconate + H+ | cytosol | 3.1.1.17 | ERR1022363.contigs.RAST.CDS.3902 or ERR1022363.contigs.RAST.CDS.3903 | -
beta-D-Glucose-6-phosphateNADP+ 1-oxoreductase | beta-D-glucose 6-phosphate + NADP+ <-> 6-phospho-D-glucono-1,5-lactone + H+ + NADPH | cytosol | 1.1.1.49 | ERR1022363.contigs.RAST.CDS.1682 | -
6-Phosphogluconolactonase | 6-phospho-D-glucono-1,5-lactone + H2O -> 6-Phospho-D-gluconate + H+ | cytosol | 3.1.1.31 | ERR1022363.contigs.RAST.CDS.1681 | -
Phosphogluconate Dehydrogenase | 6-Phospho-D-gluconate + NADP+ -> CO2 + NADPH + D-ribulose 5-phosphate(2-) | cytosol | 1.1.1.351, 1.1.1.44 | ERR1022363.contigs.RAST.CDS.1683 | -
Ribulose 5-Phosphate 3-Epimerase | D-ribulose 5-phosphate(2-) <-> D-xylulose 5-phosphate(2-) | cytosol | 5.1.3.1 | ERR1022363.contigs.RAST.CDS.4240 | -
Ribose-5-Phosphate Isomerase | alpha-D-Ribose 5-phosphate <-> D-ribulose 5-phosphate(2-) | cytosol | 5.3.1.6 | ERR1022363.contigs.RAST.CDS.696 or ERR1022363.contigs.RAST.CDS.1143 | -
phosphogluconate dehydrogenase, NAD-dependent | 6-Phospho-D-gluconate + NAD+ -> CO2 + NADH + D-ribulose 5-phosphate(2-) | cytosol | - | ERR1022363.contigs.RAST.CDS.1683 | -
glucose 6-phosphate dehydrogenase | D-Glucose 6-phosphate + NADP+ -> 6-phospho-D-glucono-1,5-lactone + H+ + NADPH | cytosol | - | ERR1022363.contigs.RAST.CDS.1682 | -
Ribokinase | ATP + D-ribose -> ADP + H+ + alpha-D-Ribose 5-phosphate | cytosol | 2.7.1.15 | ERR1022363.contigs.RAST.CDS.2513 or ERR1022363.contigs.RAST.CDS.2176 or ERR1022363.contigs.RAST.CDS.3686 | -
Phosphoribosylpyrophosphate Synthetase | ATP + alpha-D-Ribose 5-phosphate <-> AMP + H+ + 5-Phospho-alpha-D-ribose 1-diphosphate | cytosol | 2.7.6.1 | ERR1022363.contigs.RAST.CDS.700 | -
D-Ribulokinase | ATP + D-ribulose -> ADP + H+ + D-ribulose 5-phosphate(2-) | cytosol | 2.7.1.47 | ERR1022363.contigs.RAST.CDS.1146 or ERR1022363.contigs.RAST.CDS.3248 | -
L-ribulokinase (L-ribulose) | ATP + L-Ribulose -> ADP + H+ + L-Ribulose 5-phosphate | cytosol | 2.7.1.16 | ERR1022363.contigs.RAST.CDS.1146 or ERR1022363.contigs.RAST.CDS.3248 | -
Xylulokinase | ATP + D-xylulose -> ADP + H+ + D-xylulose 5-phosphate(2-) | cytosol | 2.7.1.17 | ERR1022363.contigs.RAST.CDS.659 | -

Genes: ERR1022363.contigs.RAST.CDS.2513, ERR1022363.contigs.RAST.CDS.3686, ERR1022363.contigs.RAST.CDS.2176, ERR1022363.contigs.RAST.CDS.3314, ERR1022363.contigs.RAST.CDS.1449, ERR1022363.contigs.RAST.CDS.3902, ERR1022363.contigs.RAST.CDS.3903, ERR1022363.contigs.RAST.CDS.1682, ERR1022363.contigs.RAST.CDS.1683, ERR1022363.contigs.RAST.CDS.4118, ERR1022363.contigs.RAST.CDS.3405, ERR1022363.contigs.RAST.CDS.1681, ERR1022363.contigs.RAST.CDS.700, ERR1022363.contigs.RAST.CDS.1146, ERR1022363.contigs.RAST.CDS.3248, ERR1022363.contigs.RAST.CDS.4240, ERR1022363.contigs.RAST.CDS.696, ERR1022363.contigs.RAST.CDS.1143, ERR1022363.contigs.RAST.CDS.1202, ERR1022363.contigs.RAST.CDS.1144, ERR1022363.contigs.RAST.CDS.2045, ERR1022363.contigs.RAST.CDS.2046, ERR1022363.contigs.RAST.CDS.659

Subsystem: Pentose phosphate pathway